# RNA processing > organelle machinery > RNA homeostasis > plastidial mRNA stabilisation > mRNA chaperone (RLSB/BSF)

Organism: Glycine max
Source: MapMan bin assignment (MapMan store resource 533)

Genes assigned to this bin (3):
- LOC100811564 (protein PIGMENT DEFECTIVE 338, chloroplastic)
- LOC100780996 (protein PIGMENT DEFECTIVE 338, chloroplastic)
- LOC100820145 (protein PIGMENT DEFECTIVE 338, chloroplastic)

Identifier: 16.6.3.3.10
Parent bin: RNA processing > organelle machinery > RNA homeostasis > plastidial mRNA stabilisation
